EMBL GEMs Streptomyces ghanaensis ATCC 14672: Nucleotide Salvage Pathway
Organism: Streptomyces ghanaensis ATCC 14672
95 reactions and 61 genes.
The model file names no subsystems; reactions are grouped by the subsystem or pathway that their identifiers have in BiGG, VMH, KEGG or MetaCyc, so a group may be only a fragment of its pathway.

- Adenosine + H+ + H2O -> Inosine + Ammonium in the cytosol. Adenosine deaminase (EC 3.5.4.4), encoded by WP_004982846.1 or WP_004984116.1 or WP_004988303.1.
- Inosine + Phosphate <-> Hypoxanthine + Alpha-D-Ribose 1-phosphate in the cytosol. Purine-nucleoside phosphorylase (Inosine) (EC 2.4.2.15), encoded by WP_004984100.1.
- H2O + Hypoxanthine + NAD+ -> H+ + NADH + Xanthine in the cytosol. Hypoxanthine dehydrogenase (EC 1.17.1.4), encoded by WP_004981669.1 or WP_004981673.1.
- Phosphate + Xanthosine <-> Alpha-D-Ribose 1-phosphate + Xanthine in the cytosol. Purine-nucleoside phosphorylase (Xanthosine) (EC 2.4.2.1), encoded by WP_004984100.1.
- Adenosine + Phosphate <-> Adenine + Alpha-D-Ribose 1-phosphate in the cytosol. Purine-nucleoside phosphorylase (Adenosine) (EC 2.4.2.1), encoded by WP_004984100.1.
- Deoxyadenosine + Phosphate <-> 2-Deoxy-D-ribose 1-phosphate + Adenine in the cytosol. Purine-nucleoside phosphorylase (Deoxyadenosine) (EC 2.4.2.1), encoded by WP_004984100.1.
- Deoxyguanosine + Phosphate <-> 2-Deoxy-D-ribose 1-phosphate + Guanine in the cytosol. Purine-nucleoside phosphorylase (Deoxyguanosine) (EC 2.4.2.4), encoded by WP_004984100.1.
- Deoxyinosine + Phosphate <-> 2-Deoxy-D-ribose 1-phosphate + Hypoxanthine in the cytosol. Purine-nucleoside phosphorylase (Deoxyinosine) (EC 2.4.2.4), encoded by WP_004984100.1.
- Phosphate + Thymidine <-> 2-Deoxy-D-ribose 1-phosphate + Thymine in the cytosol. Thymidine phosphorylase (EC 2.4.2.4), encoded by WP_004984125.1.
- Hypoxanthine + 5-Phospho-alpha-D-ribose 1-diphosphate -> IMP + Diphosphate in the cytosol. Hypoxanthine phosphoribosyltransferase (Hypoxanthine) (EC 2.4.2.8), encoded by WP_016825215.1 or WP_078509428.1.
- Guanine + H+ + H2O -> Ammonium + Xanthine in the cytosol. Guanine deaminase (EC 3.5.4.3), encoded by WP_004991821.1.
- H2O + NAD+ + Xanthine -> H+ + NADH + Urate in the cytosol. Xanthine dehydrogenase (EC 1.17.1.4), encoded by WP_004981669.1 or WP_004981673.1 or WP_099156224.1.
- 5-Phospho-alpha-D-ribose 1-diphosphate + Xanthine -> Diphosphate + Xanthosine 5'-phosphate in the cytosol. Xanthine phosphoribosyltransferase (EC 2.4.2.8), encoded by WP_078509428.1.
- Guanine + 5-Phospho-alpha-D-ribose 1-diphosphate -> GMP + Diphosphate in the cytosol. Guanine phosphoribosyltransferase (EC 2.4.2.8), encoded by WP_078509428.1.
- ATP + GMP <-> ADP + GDP in the cytosol. Guanylate kinase (GMP:ATP) (EC 2.7.4.8), encoded by WP_004990690.1.
- Guanosine + Phosphate <-> Guanine + Alpha-D-Ribose 1-phosphate in the cytosol. Purine-nucleoside phosphorylase (Guanosine) (EC 2.4.2.15), encoded by WP_004984100.1.
- AMP + ATP <-> 2 ADP in the cytosol. Adenylate kinase (EC 2.7.4.3), encoded by WP_004984512.1.
- AMP + GTP <-> ADP + GDP in the cytosol. Adentylate kinase (GTP) (EC 2.7.4.4), encoded by WP_004984512.1.
- ATP -> CAMP + Diphosphate in the cytosol. Adenylate cyclase (EC 4.6.1.1), encoded by WP_043494307.1 or WP_078509468.1.
- CAMP + H2O -> AMP + H+ in the cytosol. 3',5'-cyclic-nucleotide phosphodiesterase (EC 3.1.4.53), encoded by WP_004983368.1 or WP_043493986.1.
- Adenosine + ATP -> ADP + AMP + H+ in the cytosol. Adenosine kinase (EC 2.7.1.74), encoded by WP_004984512.1 or WP_016826630.1.
- ATP + H+ + H2O -> ITP + Ammonium in the cytosol. ATP amine hydrolysis (spontaneous) (EC 3.5.4.18), spontaneous (no gene).
- AMP + ITP <-> ADP + IDP in the cytosol. Adentylate kinase (ITP), encoded by WP_004984512.1.
- H2O + ITP -> H+ + IDP + Phosphate in the cytosol. Nucleoside-triphosphatase (ITP) (EC 3.6.1.5), encoded by WP_004981712.1 or WP_004983625.1.
- H2O + ITP -> H+ + IMP + Diphosphate in the cytosol. Nucleoside triphosphate pyrophosphorylase (itp) (EC 3.6.1.8), encoded by WP_004987090.1 or WP_004987536.1.
- Cytosine + H+ + H2O -> Ammonium + Uracil in the cytosol. Cytosine deaminase (EC 3.5.4.1), encoded by WP_016825549.1.
- 5-Phospho-alpha-D-ribose 1-diphosphate + Uracil -> Diphosphate + UMP in the cytosol. Uracil phosphoribosyltransferase (EC 2.4.2.9), encoded by WP_004986233.1 or WP_004990663.1.
- H2O + UMP -> Phosphate + Uridine in the cytosol. 5'-nucleotidase (UMP) (EC 3.1.3.5), encoded by WP_004992885.1 or WP_016824519.1.
- ATP + Uridine -> ADP + H+ + UMP in the cytosol. Uridine kinase  ATPUridine (EC 2.7.1.48), encoded by WP_043493532.1.
- ATP + UMP <-> ADP + UDP in the cytosol. UMP kinase (EC 2.7.4.4), encoded by WP_004982881.1 or WP_039831265.1.
- GTP + Uridine -> GDP + H+ + UMP in the cytosol. Uridine kinase (GTP:Uridine) (EC 2.7.1.48), encoded by WP_043493532.1.
- Cytidine + H+ + H2O -> Ammonium + Uridine in the cytosol. Cytidine deaminase (EC 3.5.4.5), encoded by WP_043493428.1.
- ATP + Cytidine -> ADP + CMP + H+ in the cytosol. ATP:cytidine 5'-phosphotransferase (EC 2.7.1.48), encoded by WP_043493532.1.
- Cytidine + GTP -> CMP + GDP + H+ in the cytosol. Cytidine kinase (GTP) (EC 2.7.1.48), encoded by WP_043493532.1.
- ATP + CMP <-> ADP + CDP in the cytosol. Cytidylate kinase (CMP) (EC 2.7.4.25), encoded by WP_039831265.1.
- ATP + CDP <-> ADP + CTP in the cytosol. Nucleoside-diphosphate kinase (ATP:CDP) (EC 2.7.4.6), encoded by WP_004988136.1.
- CTP + H2O -> CDP + H+ + Phosphate in the cytosol. Nucleoside-triphosphatase (CTP) (EC 3.6.1.5), encoded by WP_004981712.1 or WP_004983625.1.
- CDP + Reduced thioredoxin -> DCDP + H2O + Oxidized thioredoxin in the cytosol. Ribonucleoside-diphosphate reductase (CDP) (EC 1.17.4.1), encoded by WP_004979725.1 or WP_004982584.1 or WP_004983273.1 or (WP_004983591.1 and WP_016824671.1) or (WP_004983591.1 and WP_004993210.1 and WP_016824671.1).
- ATP + DCMP <-> ADP + DCDP in the cytosol. Cytidylate kinase (dCMP) (EC 2.7.4.25), encoded by WP_039831265.1.
- ATP + DCDP <-> ADP + DCTP in the cytosol. Nucleoside-diphosphate kinase (ATP:dCDP) (EC 2.7.4.6), encoded by WP_004988136.1.
- DCTP + H+ + H2O -> DUTP + Ammonium in the cytosol. DCTP deaminase (EC 3.5.4.13), encoded by WP_004985507.1.
- DUTP + H2O -> DUMP + H+ + Diphosphate in the cytosol. DUTP diphosphatase (EC 3.6.1.23), encoded by WP_004982438.1 or WP_004983378.1.
- DUMP + H2O -> Deoxyuridine + Phosphate in the cytosol. 5'-nucleotidase (dUMP) (EC 3.1.3.89), encoded by WP_004992885.1 or WP_016824519.1.
- ATP + Deoxyuridine -> ADP + DUMP + H+ in the cytosol. Deoxyuridine kinase (ATP:Deoxyuridine) (EC 2.7.1.21), encoded by WP_004982498.1.
- DUMP + 5,10-Methylenetetrahydrofolate -> 7,8-Dihydrofolate + DTMP in the cytosol. Thymidylate synthase (EC 2.1.1.45), encoded by WP_043496082.1.
- ATP + DTMP <-> ADP + DTDP in the cytosol. DTMP kinase (EC 2.7.4.9), encoded by WP_004985153.1.
- ATP + DTDP <-> ADP + DTTP in the cytosol. Nucleoside-diphosphate kinase (ATP:dTDP) (EC 2.7.4.6), encoded by WP_004988136.1.
- DTTP + H2O -> DTMP + H+ + Diphosphate in the cytosol. Nucleoside triphosphate pyrophosphorylase (dttp) (EC 3.6.1.19), encoded by WP_004983378.1 or WP_004987090.1.
- DTMP + H2O -> Phosphate + Thymidine in the cytosol. 5'-nucleotidase (dTMP) (EC 3.1.3.89), encoded by WP_004992885.1 or WP_016824519.1.
- ATP + Thymidine -> ADP + DTMP + H+ in the cytosol. Thymidine kinase (ATP:thymidine) (EC 2.7.1.21), encoded by WP_004982498.1.
- ATP + DUDP <-> ADP + DUTP in the cytosol. Nucleoside-diphosphate kinase (ATP:dUDP) (EC 2.7.4.6), encoded by WP_004988136.1.
- DCTP + H2O -> DCMP + H+ + Diphosphate in the cytosol. Nucleoside triphosphate pyrophosphorylase (dctp) (EC 3.6.1.65), encoded by WP_004981722.1 or WP_004983378.1 or WP_004983814.1 or WP_004987090.1.
- CTP + H2O -> CMP + H+ + Diphosphate in the cytosol. Nucleoside triphosphate pyrophosphorylase (ctp) (EC 3.6.1.8), encoded by WP_004981722.1 or WP_004983814.1 or WP_004987090.1.
- CTP + Reduced thioredoxin -> DCTP + H2O + Oxidized thioredoxin in the cytosol. Ribonucleoside triphosphate reductase  CTP (EC 1.17.4.2), encoded by WP_004993210.1.
- Deoxyadenosine + H+ + H2O -> Deoxyinosine + Ammonium in the cytosol. Deoxyadenosine deaminase (EC 3.5.4.4), encoded by WP_004982846.1 or WP_004988303.1.
- Deoxycytidine + H+ + H2O -> Deoxyuridine + Ammonium in the cytosol. Deoxycytidine deaminase (EC 3.5.4.5), encoded by WP_043493428.1.
- 2 GTP -> 2 Diphosphate + Cyclic diguanosine monophosphate in the cytosol. Diguanylate cyclase, encoded by WP_004979518.1 or WP_004979521.1 or WP_004979809.1 or WP_004983368.1 or WP_004987175.1 or WP_004987671.1 or WP_016825666.1 or WP_043494306.1 or WP_043494710.1.
- GTP + 2 H2O -> GMP + 2 H+ + 2 Phosphate in the cytosol. GTP diphosphohydrolase (EC 3.6.1.5), encoded by WP_004990594.1.
- GTP + H+ + H2O -> Ammonium + XTP in the cytosol. GTP amine hydrolysis (spontaneous), spontaneous (no gene).
- H2O + XTP -> H+ + Diphosphate + Xanthosine 5'-phosphate in the cytosol. Nucleoside triphosphate pyrophosphorylase (xtp) (EC 3.6.1.66), encoded by WP_004987536.1.
- GTP -> 3',5'-Cyclic GMP + Diphosphate in the cytosol. Guanylate cyclase (EC 4.6.1.2), encoded by WP_078509468.1.
- 3',5'-Cyclic GMP + H2O -> GMP + H+ in the cytosol. 3',5'-cyclic-nucleotide phosphodiesterase (EC 3.1.4.35), encoded by WP_043493986.1.
- H2O + 5-Phosphoguanylyl(3->5)guanosine -> 2 GMP + H+ in the cytosol. Linear diguanylate phosphodiesterase, no gene assigned.
- ATP + GDP <-> ADP + GTP in the cytosol. Nucleoside-diphosphate kinase (ATP:GDP) (EC 2.7.4.6), encoded by WP_004988136.1.
- ATP + UDP <-> ADP + UTP in the cytosol. Nucleoside-diphosphate kinase (ATP:UDP) (EC 2.7.4.6), encoded by WP_004988136.1.
- H2O + UTP -> H+ + Diphosphate + UMP in the cytosol. Nucleoside triphosphate pyrophosphorylase (utp) (EC 3.6.1.8), encoded by WP_004987090.1.
- Reduced thioredoxin + UTP -> DUTP + H2O + Oxidized thioredoxin in the cytosol. Ribonucleoside triphosphate reductase  UTP (EC 1.17.4.2), encoded by WP_004993210.1.
- ATP + H+ + Nicotinate D-ribonucleotide <-> Deamino-NAD+ + Diphosphate in the cytosol. Nicotinate-nucleotide adenylyltransferase (EC 2.7.7.18), encoded by WP_016826311.1.
- H2O + Xanthosine 5'-phosphate -> Phosphate + Xanthosine in the periplasm. 5'-nucleotidase (XMP) (EC 3.1.3.5), encoded by WP_043494690.1.
- H2O + IMP -> Inosine + Phosphate in the periplasm. 5'-nucleotidase (IMP) (EC 3.1.3.5), encoded by WP_043494690.1.
- H2O + UMP -> Phosphate + Uridine in the periplasm. 5'-nucleotidase (UMP) (EC 3.1.3.5), encoded by WP_043494690.1.
- DCMP + H2O -> Deoxycytidine + Phosphate in the periplasm. 5'-nucleotidase (dCMP) (EC 3.1.3.89), encoded by WP_043494690.1.
- CMP + H2O -> Cytidine + Phosphate in the periplasm. 5'-nucleotidase (CMP) (EC 3.1.3.91), encoded by WP_043494690.1.
- DTMP + H2O -> Phosphate + Thymidine in the periplasm. 5'-nucleotidase (dTMP) (EC 3.1.3.89), encoded by WP_043494690.1.
- DAMP + H2O -> Deoxyadenosine + Phosphate in the periplasm. 5'-nucleotidase (dAMP) (EC 3.1.3.89), encoded by WP_043494690.1.
- AMP + H2O -> Adenosine + Phosphate in the periplasm. 5'-nucleotidase (AMP) (EC 3.1.3.5), encoded by WP_043494690.1.
- DGMP + H2O -> Deoxyguanosine + Phosphate in the periplasm. 5'-nucleotidase (dGMP) (EC 3.1.3.89), encoded by WP_043494690.1.
- GMP + H2O -> Guanosine + Phosphate in the periplasm. 5'-nucleotidase (GMP) (EC 3.1.3.5), encoded by WP_043494690.1.
- GTP + H2O -> GDP + H+ + Phosphate in the cytosol. Nucleoside-triphosphatase (GTP) (EC 3.6.5.6), encoded by WP_004981712.1 or WP_004983625.1.
- GTP + H2O -> GMP + H+ + Diphosphate in the cytosol. Nucleoside triphosphate pyrophosphorylase (gtp) (EC 3.6.1.8), encoded by WP_004987090.1 or WP_043494779.1.
- ATP + H2O -> AMP + H+ + Diphosphate in the cytosol. Nucleoside triphosphate pyrophosphorylase (atp) (EC 3.6.1.8), encoded by WP_004987090.1.
- GTP + H2O -> Guanosine + Inorganic triphosphate in the cytosol. Nucleoside triphosphate tripolyhydrolase, encoded by WP_004988441.1.
- ADP + Reduced thioredoxin -> DADP + H2O + Oxidized thioredoxin in the cytosol. Ribonucleoside-diphosphate reductase (ADP) (EC 1.17.4.1), encoded by WP_004979725.1 or WP_004982584.1 or WP_004983273.1 or (WP_004983591.1 and WP_016824671.1) or (WP_004983591.1 and WP_004993210.1 and WP_016824671.1).
- ATP + DAMP <-> ADP + DADP in the cytosol. Deoxyadenylate kinase (EC 2.7.4.3), encoded by WP_004984512.1 or WP_004985954.1.
- ATP + DADP <-> ADP + DATP in the cytosol. Nucleoside-diphosphate kinase (ATP:dADP) (EC 2.7.4.6), encoded by WP_004988136.1.
- DATP + H2O -> DAMP + H+ + Diphosphate in the cytosol. Nucleoside triphosphate pyrophosphorylase (datp) (EC 3.6.1.19), encoded by WP_004987090.1 or WP_004991505.1.
- GDP + Reduced thioredoxin -> DGDP + H2O + Oxidized thioredoxin in the cytosol. Ribonucleoside-diphosphate reductase (GDP) (EC 1.17.4.1), encoded by WP_004979725.1 or WP_004982584.1 or WP_004983273.1 or (WP_004983591.1 and WP_016824671.1) or (WP_004983591.1 and WP_004993210.1 and WP_016824671.1).
- ATP + DGMP <-> ADP + DGDP in the cytosol. Deoxyguanylate kinase (dGMP:ATP) (EC 2.7.4.8), encoded by WP_004990690.1.
- ATP + DGDP <-> ADP + DGTP in the cytosol. Nucleoside-diphosphate kinase (ATP:dGDP) (EC 2.7.4.6), encoded by WP_004988136.1.
- DGTP + H2O -> DGMP + H+ + Diphosphate in the cytosol. Nucleoside triphosphate pyrophosphorylase (dgtp) (EC 3.6.1.19), encoded by WP_004987090.1 or WP_043494779.1.
- DGTP + H2O -> Deoxyguanosine + Inorganic triphosphate in the cytosol. Nucleoside triphosphate tripolyhydrolase (EC 3.1.5.1), encoded by WP_004988441.1.
- Reduced thioredoxin + UDP -> DUDP + H2O + Oxidized thioredoxin in the cytosol. Ribonucleoside-diphosphate reductase (UDP) (EC 1.17.4.1), encoded by WP_004979725.1 or WP_004982584.1 or WP_004983273.1 or (WP_004983591.1 and WP_016824671.1) or (WP_004983591.1 and WP_004993210.1 and WP_016824671.1).
- ATP + Reduced thioredoxin -> DATP + H2O + Oxidized thioredoxin in the cytosol. Ribonucleoside triphosphate reductase  ATP (EC 1.17.4.2), encoded by WP_004993210.1.
- ATP + Flavodoxin (reduced) - obsolete -> DATP + H2O + Flavodoxin (oxidized) - obsolete in the cytosol. Ribonucleoside-triphosphate reductase (ATP) (flavodoxin), no gene assigned.
- GTP + Reduced thioredoxin -> DGTP + H2O + Oxidized thioredoxin in the cytosol. Ribonucleoside triphosphate reductase  GTP (EC 1.17.4.2), encoded by WP_004993210.1.

Genes: WP_004982846.1, WP_004984116.1, WP_004988303.1, WP_004984512.1, WP_043494307.1, WP_078509468.1, WP_016826630.1, WP_016825549.1, WP_043493428.1, WP_043493532.1, WP_039831265.1, WP_004985954.1, WP_004985507.1, WP_004990690.1, WP_004979518.1, WP_004979521.1, WP_004979809.1, WP_004983368.1, WP_004987175.1, WP_004987671.1, WP_016825666.1, WP_043494306.1, WP_043494710.1, WP_004985153.1, WP_004982498.1, WP_004982438.1, WP_004983378.1, WP_004990594.1, WP_004991821.1, WP_078509428.1, WP_004981669.1, WP_004981673.1, WP_016825215.1, WP_004988136.1, WP_016826311.1, WP_004992885.1, WP_016824519.1, WP_043494690.1, WP_004981712.1, WP_004983625.1, WP_004987090.1, WP_043494779.1, WP_004987536.1, WP_004981722.1, WP_004983814.1, WP_004991505.1, WP_004988441.1, WP_043493986.1, WP_004984100.1, WP_004979725.1, WP_004982584.1, WP_004983273.1, WP_004983591.1, WP_016824671.1, WP_004993210.1, WP_004984125.1, WP_043496082.1, WP_004982881.1, WP_004986233.1, WP_004990663.1, WP_099156224.1